Organism: Ruminococcus callidus ATCC 27760. Proteins placed by automatic annotation (unreviewed entries).

Sub-pathway: L-valine from pyruvate
Step 1 of 4: acetolactate synthase (EC 2.2.1.6). Genes: RUMCAL_00101 (U2KG38), RUMCAL_00102 (U2KYX9)
  2 pyruvate + H(+) = (2S)-2-acetolactate + CO2 [RHEA:25249]
Step 2 of 4: ketol-acid reductoisomerase (NADP(+)) (EC 1.1.1.86); ketol-acid reductoisomerase [NAD(P)(+)] (EC 1.1.1.383). Genes: ilvC (RUMCAL_00103, U2MDY7)
  (2R)-2,3-dihydroxy-3-methylbutanoate + NADP(+) = (2S)-2-acetolactate + NADPH + H(+) [RHEA:22068]
  (2R,3R)-2,3-dihydroxy-3-methylpentanoate + NADP(+) = (S)-2-ethyl-2-hydroxy-3-oxobutanoate + NADPH + H(+) [RHEA:13493]
Step 3 of 4: dihydroxy-acid dehydratase (EC 4.2.1.9). Genes: ilvD (RUMCAL_00105, U2KZH5)
  (2R,3R)-2,3-dihydroxy-3-methylpentanoate = (S)-3-methyl-2-oxopentanoate + H2O [RHEA:27694]
  (2R)-2,3-dihydroxy-3-methylbutanoate = 3-methyl-2-oxobutanoate + H2O [RHEA:24809]
Step 4 of 4: branched-chain-amino-acid transaminase (EC 2.6.1.42). Genes: RUMCAL_01547 (U2M9X0)
  L-isoleucine + 2-oxoglutarate = (S)-3-methyl-2-oxopentanoate + L-glutamate [RHEA:24801]
  L-leucine + 2-oxoglutarate = 4-methyl-2-oxopentanoate + L-glutamate [RHEA:18321]
  L-valine + 2-oxoglutarate = 3-methyl-2-oxobutanoate + L-glutamate [RHEA:24813]

Pathway: L-valine biosynthesis (amino-acid biosynthesis) in Ruminococcus callidus ATCC 27760.
